A KEGG organism pathway
Organism: Iamia sp. SCSIO 61187 (Prokaryotes > Bacteria > Actinomycetota > Iamia)
Genes are placed on KEGG's reference pathway by orthology. The organism may not use every step.

Reactions
- Thiamin monophosphate => Thiamine. Thiamin monophosphate + H2O <=> Thiamine + Orthophosphate (R02135, EC 3.1.3.100). Catalysed by ribosome biogenesis GTPase / thiamine phosphate phosphatase: rsgA (HC251_01455).
- Thiamine => Thiamin diphosphate. ATP + Thiamine <=> AMP + Thiamin diphosphate (R00619, EC 2.7.6.2). Catalysed by thiamine pyrophosphokinase: HC251_15680.
- Thiamin diphosphate => Thiamin monophosphate. Thiamin diphosphate + H2O <=> Thiamin monophosphate + Orthophosphate (R00615, EC 3.6.1.-). Catalysed by ribosome biogenesis GTPase / thiamine phosphate phosphatase: rsgA.
- Thiamin diphosphate => Thiamin triphosphate. Thiamin diphosphate + ADP <=> Thiamin triphosphate + AMP (R11319, EC 2.7.4.3). Catalysed by adenylate kinase: HC251_03480, HC251_18710.
- D-Glyceraldehyde 3-phosphate + Pyruvate => 1-Deoxy-D-xylulose 5-phosphate. Pyruvate + D-Glyceraldehyde 3-phosphate <=> 1-Deoxy-D-xylulose 5-phosphate + CO2 (R05636, EC 2.2.1.7). Catalysed by 1-deoxy-D-xylulose-5-phosphate synthase: HC251_16720.
- [Enzyme]-cysteine + L-Cysteine => [Enzyme]-S-sulfanylcysteine. [Enzyme]-cysteine + L-Cysteine <=> [Enzyme]-S-sulfanylcysteine + L-Alanine (R07460, EC 2.8.1.7). Catalysed by cysteine desulfurase: HC251_03060, HC251_20445.

Name of this pathway: Thiamine metabolism - Iamia sp. SCSIO 61187
KEGG pathway iam00730
Class: Metabolism > Metabolism of cofactors and vitamins
